Wybutosine-tRNA(Phe) biosynthesis in Aspergillus sclerotioniger CBS 115572

Class: tRNA modification. Proteins placed by automatic annotation (unreviewed entries).

Member: tRNA 4-demethylwyosine synthase (AdoMet-dependent) (EC 4.1.3.44). Genes: BO94DRAFT_227079 (A0A317XEP9)
  N(1)-methylguanosine(37) in tRNA(Phe) + pyruvate + S-adenosyl-L-methionine = 4-demethylwyosine(37) in tRNA(Phe) + 5'-deoxyadenosine + L-methionine + CO2 + H2O [RHEA:36347]
Member: tRNA(Phe) (4-demethylwyosine(37)-C(7)) aminocarboxypropyltransferase (EC 2.5.1.114). Genes: BO94DRAFT_482702 (A0A317XBE1)
  4-demethylwyosine(37) in tRNA(Phe) + S-adenosyl-L-methionine = 4-demethyl-7-[(3S)-3-amino-3-carboxypropyl]wyosine(37) in tRNA(Phe) + S-methyl-5'-thioadenosine + H(+) [RHEA:36355]
Member: tRNA(Phe) {7-[3-amino-3-(methoxycarbonyl)propyl]wyosine(37)-N}-methoxycarbonyltransferase (EC 2.3.1.231); tRNA(Phe) [7-(3-amino-3-carboxypropyl)wyosine(37)-O]-methyltransferase (EC 2.1.1.290). Genes: BO94DRAFT_580990 (A0A317XBB9)
  7-[(3S)-(3-amino-3-methoxycarbonyl)propyl]wyosine(37) in tRNA(Phe) + S-adenosyl-L-methionine + CO2 = wybutosine(37) in tRNA(Phe) + S-adenosyl-L-homocysteine + 2 H(+) [RHEA:37119]
  7-[(3S)-3-amino-3-carboxypropyl]wyosine(37) in tRNA(Phe) + S-adenosyl-L-methionine = 7-[(3S)-(3-amino-3-methoxycarbonyl)propyl]wyosine(37) in tRNA(Phe) + S-adenosyl-L-homocysteine [RHEA:36903]
